IMP biosynthesis via salvage pathway in Hymenobacter lapidarius

Class: Purine metabolism. Proteins placed by automatic annotation (unreviewed entries).

Sub-pathway: IMP from hypoxanthine
Step 1 of 1: hypoxanthine phosphoribosyltransferase (EC 2.4.2.8). Genes: BEN47_18455 (A0A1G1SV28)
  GMP + diphosphate = guanine + 5-phospho-alpha-D-ribose 1-diphosphate [RHEA:25424]
  IMP + diphosphate = hypoxanthine + 5-phospho-alpha-D-ribose 1-diphosphate [RHEA:17973]
